Organism: Giesbergeria anulus. Proteins placed by automatic annotation (unreviewed entries).

Sub-pathway: CMP-3-deoxy-D-manno-octulosonate from 3-deoxy-D-manno-octulosonate and CTP
Step 1 of 1: 3-deoxy-manno-octulosonate cytidylyltransferase (EC 2.7.7.38). Genes: kdsB (SAMN02982919_00742, A0A1H9G7R7)
  3-deoxy-alpha-D-manno-oct-2-ulosonate + CTP = CMP-3-deoxy-beta-D-manno-octulosonate + diphosphate [RHEA:23448]

Pathway: CMP-3-deoxy-D-manno-octulosonate biosynthesis (nucleotide-sugar biosynthesis) in Giesbergeria anulus.
